L-arginine biosynthesis in Desulfosporosinus lacus DSM 15449

Class: Amino-acid biosynthesis. Proteins placed by automatic annotation (unreviewed entries).

Sub-pathway: N(2)-acetyl-L-ornithine from L-glutamate
Step 1 of 4: amino-acid N-acetyltransferase (EC 2.3.1.1); glutamate N-acetyltransferase (EC 2.3.1.35). Genes: argJ (SAMN02746098_04349, A0A1M6CIN0)
  L-glutamate + acetyl-CoA = N-acetyl-L-glutamate + CoA + H(+) [RHEA:24292]
  N(2)-acetyl-L-ornithine + L-glutamate = N-acetyl-L-glutamate + L-ornithine [RHEA:15349]
Step 2 of 4: acetylglutamate kinase (EC 2.7.2.8). Genes: argB (SAMN02746098_04348, A0A1M6CJD8)
  N-acetyl-L-glutamate + ATP = N-acetyl-L-glutamyl 5-phosphate + ADP [RHEA:14629]
Step 3 of 4: N-acetyl-gamma-glutamyl-phosphate reductase (EC 1.2.1.38). Genes: argC (SAMN02746098_04350, A0A1M6CJ36)
  N-acetyl-L-glutamate 5-semialdehyde + phosphate + NADP(+) = N-acetyl-L-glutamyl 5-phosphate + NADPH + H(+) [RHEA:21588]
Step 4 of 4: acetylornithine transaminase (EC 2.6.1.11). Genes: argD (SAMN02746098_04347, A0A1M6CI95)
  N(2)-acetyl-L-ornithine + 2-oxoglutarate = N-acetyl-L-glutamate 5-semialdehyde + L-glutamate [RHEA:18049]

Sub-pathway: carbamoyl phosphate from bicarbonate
Step 1 of 1: carbamoyl-phosphate synthase (glutamine-hydrolyzing) (EC 6.3.5.5). Genes: carA (SAMN02746098_00973, A0A1M5UJ18), carA (SAMN02746098_04346, A0A1M6CIY2)
  hydrogencarbonate + L-glutamine + 2 ATP + H2O = carbamoyl phosphate + L-glutamate + 2 ADP + phosphate + 2 H(+) [RHEA:18633]
  L-glutamine + H2O = L-glutamate + NH4(+) [RHEA:15889]
Step 1 of 1: carbamoyl-phosphate synthase (glutamine-hydrolyzing) (EC 6.3.5.5); carbamoyl-phosphate synthase (ammonia) (EC 6.3.4.16). Genes: carB (SAMN02746098_00972, A0A1M5UJX3), carB (SAMN02746098_04345, A0A1M6CI32)
  hydrogencarbonate + L-glutamine + 2 ATP + H2O = carbamoyl phosphate + L-glutamate + 2 ADP + phosphate + 2 H(+) [RHEA:18633]
  hydrogencarbonate + NH4(+) + 2 ATP = carbamoyl phosphate + 2 ADP + phosphate + 2 H(+) [RHEA:18029]

Sub-pathway: L-arginine from L-ornithine and carbamoyl phosphate
Step 2 of 3: argininosuccinate synthase (EC 6.3.4.5). Genes: argG (SAMN02746098_04341, A0A1M6CHF6)
  L-citrulline + L-aspartate + ATP = 2-(N(omega)-L-arginino)succinate + AMP + diphosphate + H(+) [RHEA:10932]
Step 3 of 3: argininosuccinate lyase (EC 4.3.2.1). Genes: argH (SAMN02746098_04340, A0A1M6CHC5)
  2-(N(omega)-L-arginino)succinate = fumarate + L-arginine [RHEA:24020]

Not placed at a step:
Other members. Genes: argR (SAMN02746098_02762, A0A1M5YYP7)
